Organism: Oryza sativa Japonica Group
Source: MapMan bin assignment (MapMan store resource 541)

Genes assigned to this bin (1):
- LOC4345238 (uncharacterized LOC4345238)

MapMan bin: Protein biosynthesis > organelle machinery > mitochondrial ribosome biogenesis > large ribosomal subunit proteome > component uL15m
Identifier: 17.6.1.2.13
Parent bin: Protein biosynthesis > organelle machinery > mitochondrial ribosome biogenesis > large ribosomal subunit proteome
